Spermidine biosynthesis in Saccharothrix tamanrassetensis

Class: Amine and polyamine biosynthesis. Proteins placed by automatic annotation (unreviewed entries).

Sub-pathway: spermidine from putrescine
Step 1 of 1: spermidine synthase (EC 2.5.1.16). Genes: speE (FHS29_002444, A0A841CFV4)
  S-adenosyl 3-(methylsulfanyl)propylamine + putrescine = S-methyl-5'-thioadenosine + spermidine + H(+) [RHEA:12721]
